Pentose phosphate pathway in Dichelobacter nodosus VCS1703A

Genome GCF_000015345.1 (Gammaproteobacteria); 7 of 8 orthologous groups present.

- Zwf, Glucose-6-phosphate dehydrogenase (COG0364; EC 1.1.1.49): DNO_RS06030 (WP_012031524.1, 489 aa)
  D-glucose 6-phosphate + NADP(+) = 6-phospho-D-glucono-1,5-lactone + NADPH + H(+)
- Pgl, 6-phosphogluconolactonase (COG0363; EC 3.1.1.31): DNO_RS06025 (WP_012031523.1, 226 aa)
  6-phospho-D-glucono-1,5-lactone + H2O = 6-phospho-D-gluconate + H(+)
- Gnd, 6-phosphogluconate dehydrogenase (COG0362; EC 1.1.1.44): DNO_RS06095 (WP_012031531.1, 480 aa)
  6-phospho-D-gluconate + NADP(+) = D-ribulose 5-phosphate + CO2 + NADPH
- Rpe, Ribulose-5-phosphate 3-epimerase (COG0036; EC 5.1.3.1): DNO_RS02630 (WP_012030874.1, 229 aa)
  D-ribulose 5-phosphate = D-xylulose 5-phosphate
- RpiA, Ribose 5-phosphate isomerase A (COG0120; EC 5.3.1.6): DNO_RS02540 (WP_012030857.1, 218 aa)
  aldehydo-D-ribose 5-phosphate = D-ribulose 5-phosphate
- TktA, Transketolase (COG0021; EC 2.2.1.1): DNO_RS05090 (WP_012031347.1, 666 aa)
  D-sedoheptulose 7-phosphate + D-glyceraldehyde 3-phosphate = aldehydo-D-ribose 5-phosphate + D-xylulose 5-phosphate
- TalB, Transaldolase (COG0176; EC 2.2.1.2): DNO_RS01465 (WP_012030646.1, 1233 aa)
  D-sedoheptulose 7-phosphate + D-glyceraldehyde 3-phosphate = D-erythrose 4-phosphate + beta-D-fructose 6-phosphate
Not found in this genome: RpiB (COG0698)
